Solute transport > channels > magnesium cation transporter (MMgT)
Carpinus fangiana, MapMan bin assignment (PLAZA 5.0)

Identifier: 24.3.13
Parent bin: Solute transport > channels

Genes assigned to this bin (1):
- Cfa020071
